One subsystem of Corynebacterium-Pseudopelargi (paromita98/RECONSTRUCTION-OF-GENOME-SCALE-METABOLIC-MODEL), a genome-scale metabolic model of Corynebacterium pseudopelargi: 22 reactions.

- ATP + CoA + Succinate ⇌ Phosphate + ADP + Succinyl-CoA in the cytosol. Succinate:CoA ligase (ADP-forming) (EC 6.2.1.5), no gene assigned.
- NAD + (S)-3-Hydroxybutyryl-CoA ⇌ H+ + NADH + Acetoacetyl-CoA in the cytosol. (S)-3-Hydroxybutanoyl-CoA:NAD+ oxidoreductase (EC 1.1.1.35), no gene assigned.
- H+ + ATP + CoA + Itaconate ⇌ Phosphate + ADP + Itaconyl-CoA in the cytosol. Itaconate:CoA ligase (ADP-forming) (EC 6.2.1.5), no gene assigned.
- 3-Hydroxypropanoyl-CoA ⇌ H2O + Acrylyl-CoA in the cytosol. 3-Hydroxypropionyl-CoA hydro-lyase (EC 4.2.1.116), no gene assigned.
- NAD + (S)-3-Hydroxyhexadecanoyl-CoA ⇌ H+ + NADH + 3-Oxopalmitoyl-CoA in the cytosol. (S)-3-Hydroxyhexadecanoyl-CoA:NAD+ oxidoreductase (EC 1.1.1.35), no gene assigned.
- NAD + (S)-3-Hydroxydodecanoyl-CoA ⇌ H+ + NADH + 3-Oxododecanoyl-CoA in the cytosol. (S)-3-Hydroxydodecanoyl-CoA:NAD+ oxidoreductase (EC 1.1.1.35), no gene assigned.
- NAD + (S)-Hydroxydecanoyl-CoA ⇌ H+ + NADH + 3-Oxodecanoyl-CoA in the cytosol. (S)-Hydroxydecanoyl-CoA:NAD+ oxidoreductase (EC 1.1.1.35), no gene assigned.
- NAD + (S)-Hydroxyoctanoyl-CoA ⇌ H+ + NADH + 3-Oxooctanoyl-CoA in the cytosol. (S)-Hydroxyoctanoyl-CoA:NAD+ oxidoreductase (EC 1.1.1.35), no gene assigned.
- NAD + (S)-Hydroxyhexanoyl-CoA ⇌ H+ + NADH + 3-Oxohexanoyl-CoA in the cytosol. (S)-Hydroxyhexanoyl-CoA:NAD+ oxidoreductase (EC 1.1.1.35), no gene assigned.
- NAD + 3alpha,7alpha,24-Trihydroxy-5beta-cholestanoyl-CoA ⇌ H+ + NADH + 3alpha,7alpha-Dihydroxy-5beta-24-oxocholestanoyl-CoA in the cytosol. 3alpha,7alpha,24-trihydroxy-5beta-cholestanoyl-CoA:NAD+ oxidoreductase (EC 1.1.1.35), no gene assigned.
- NAD + 3alpha,7alpha,12alpha,24-Tetrahydroxy-5beta-cholestanoyl-CoA ⇌ H+ + NADH + 3alpha,7alpha,12alpha-Trihydroxy-5beta-24-oxocholestanoyl-CoA in the cytosol. 3alpha,7alpha,12alpha,24-tetrahydroxy-5beta-cholestanoyl-CoA:NAD+ oxidoreductase (EC 1.1.1.35), no gene assigned.
- NAD + (24R,25R)-3alpha,7alpha,12alpha,24-Tetrahydroxy-5beta-cholestan-26- oyl-CoA ⇌ H+ + NADH + 3alpha,7alpha,12alpha-Trihydroxy-5beta-24-oxocholestanoyl-CoA in the cytosol. 3alpha,7alpha,12alpha,24-tetrahydroxy-5beta-cholestanoyl-CoA:NAD+ oxidoreductase (EC 1.1.1.35), no gene assigned.
- NAD + (Hydroxymethylphenyl)succinyl-CoA ⇌ H+ + NADH + Benzoylsuccinyl-CoA in the cytosol. (3S)-3-Hydroxyacyl-CoA:NAD+ oxidoreductase (EC 1.1.1.35), no gene assigned.
- H+ + NADH + 3-Oxoadipyl-CoA → NAD + (3S)-3-Hydroxyadipyl-CoA in the cytosol. (S)-3-hydroxyacyl-CoA:NAD+ oxidoreductase (EC 1.1.1.35), no gene assigned.
- NAD + (S)-3-Hydroxyacyl-CoA ⇌ H+ + NADH + 3-Oxoacyl-CoA in the cytosol. (3S)-3-Hydroxyacyl-CoA:NAD+ oxidoreductase (EC 1.1.1.35), no gene assigned.
- H+ + NADH + 3-Oxotetradecanoyl-CoA → NAD + (S)-3-Hydroxytetradecanoyl-CoA in the cytosol. (S)-3-Hydroxytetradecanoyl-CoA:NAD+ oxidoreductase (EC 1.1.1.35), no gene assigned.
- NAD + 3-Hydroxy-OPC8-CoA ⇌ H+ + NADH + 3-Oxo-OPC8-CoA in the cytosol. rxn07680 (EC 1.1.1.35), no gene assigned.
- NAD + 3-Hydroxy-OPC6-CoA ⇌ H+ + NADH + 3-Oxo-OPC6-CoA in the cytosol. rxn07684 (EC 1.1.1.35), no gene assigned.
- NAD + 3-Hydroxy-OPC4-CoA ⇌ H+ + NADH + 3-Oxo-OPC4-CoA in the cytosol. rxn07688 (EC 1.1.1.35), no gene assigned.
- NAD + 3-Hydroxy-5-methylhex-4-enoyl-CoA ⇌ H+ + NADH + 5-Methyl-3-oxo-4-hexenoyl-CoA in the cytosol. 3-hydroxy-5-methylhex-4-enoyl-CoA:NAD+ oxidoreductase (EC 1.1.1.35), no gene assigned.
- NAD + (S)-3-Hydroxyoctadecanoyl-CoA → H+ + NADH + 3-Oxostearoyl-CoA in the cytosol. 3-hydroxyacyl-CoA dehydrogenase (3-oxooctadecanoyl-CoA) (EC 1.1.1.35), no gene assigned.
- NAD + (2R)-3-hydroxy-2-methylpropanoate ⇌ H+ + NADH + (2S)-2-methyl-3-oxopropanoate in the cytosol. 3-Hydroxy-2-methylpropanoate:NAD+ oxidoreductase (EC 1.1.1.35), no gene assigned.

Subsystem: adipate biosynthesis